Organism: Methylophaga muralis. Proteins placed by automatic annotation (unreviewed entries).

Sub-pathway: (S)-tetrahydrodipicolinate from L-aspartate
Step 1 of 4: aspartate kinase (EC 2.7.2.4). Genes: lysC (A9E74_00726, A0A1E3GU66)
  L-aspartate + ATP = 4-phospho-L-aspartate + ADP [RHEA:23776]
Step 2 of 4: aspartate-semialdehyde dehydrogenase (EC 1.2.1.11). Genes: asd2 (A9E74_00549, A0A1E3GUU4)
  L-aspartate 4-semialdehyde + phosphate + NADP(+) = 4-phospho-L-aspartate + NADPH + H(+) [RHEA:24284]
Step 3 of 4: 4-hydroxy-tetrahydrodipicolinate synthase (EC 4.3.3.7). Genes: dapA (A9E74_00610, A0A1E3GUV0)
  L-aspartate 4-semialdehyde + pyruvate = (2S,4S)-4-hydroxy-2,3,4,5-tetrahydrodipicolinate + H2O + H(+) [RHEA:34171]
Step 4 of 4: 4-hydroxy-tetrahydrodipicolinate reductase (EC 1.17.1.8). Genes: dapB (A9E74_00903, A0A1E3GTI5)
  (S)-2,3,4,5-tetrahydrodipicolinate + NAD(+) + H2O = (2S,4S)-4-hydroxy-2,3,4,5-tetrahydrodipicolinate + NADH + H(+) [RHEA:35323]
  (S)-2,3,4,5-tetrahydrodipicolinate + NADP(+) + H2O = (2S,4S)-4-hydroxy-2,3,4,5-tetrahydrodipicolinate + NADPH + H(+) [RHEA:35331]

Sub-pathway: LL-2,6-diaminopimelate from (S)-tetrahydrodipicolinate (succinylase route)
Step 1 of 3: 2,3,4,5-tetrahydropyridine-2,6-dicarboxylate N-succinyltransferase (EC 2.3.1.117). Genes: dapD (A9E74_01948, A0A1E3GQJ1)
  (S)-2,3,4,5-tetrahydrodipicolinate + succinyl-CoA + H2O = (S)-2-succinylamino-6-oxoheptanedioate + CoA [RHEA:17325]
Step 3 of 3: succinyl-diaminopimelate desuccinylase (EC 3.5.1.18). Genes: dapE (A9E74_01950, A0A1E3GQG3)
  N-succinyl-(2S,6S)-2,6-diaminopimelate + H2O = (2S,6S)-2,6-diaminopimelate + succinate [RHEA:22608]

Sub-pathway: DL-2,6-diaminopimelate from LL-2,6-diaminopimelate
Step 1 of 1: diaminopimelate epimerase (EC 5.1.1.7). Genes: dapF (A9E74_02314, A0A1E3GQU0)
  (2S,6S)-2,6-diaminopimelate = meso-2,6-diaminopimelate [RHEA:15393]

Sub-pathway: L-lysine from DL-2,6-diaminopimelate
Step 1 of 1: diaminopimelate decarboxylase (EC 4.1.1.20). Genes: lysA (A9E74_02313, A0A1E3GPS3)
  meso-2,6-diaminopimelate + H(+) = L-lysine + CO2 [RHEA:15101]

Pathway: L-lysine biosynthesis via DAP pathway (amino-acid biosynthesis) in Methylophaga muralis.
